L-isoleucine biosynthesis in Streptomyces wuyuanensis

Class: Amino-acid biosynthesis. Proteins placed by automatic annotation (unreviewed entries).

Sub-pathway: 2-oxobutanoate from pyruvate
Step 1 of 3: (R)-citramalate synthase (EC 2.3.3.21). Genes: SAMN05444921_105158 (A0A1G9RE48)
  pyruvate + acetyl-CoA + H2O = (3R)-citramalate + CoA + H(+) [RHEA:19045]

Sub-pathway: L-isoleucine from 2-oxobutanoate
Step 1 of 4: acetolactate synthase (EC 2.2.1.6). Genes: SAMN05444921_105137 (A0A1G9RCU6), SAMN05444921_105138 (A0A1G9RDD2)
  2 pyruvate + H(+) = (2S)-2-acetolactate + CO2 [RHEA:25249]
Step 2 of 4: ketol-acid reductoisomerase (NADP(+)) (EC 1.1.1.86); ketol-acid reductoisomerase [NAD(P)(+)] (EC 1.1.1.383). Genes: ilvC (SAMN05444921_105139, A0A1G9RCN3)
  (2R)-2,3-dihydroxy-3-methylbutanoate + NADP(+) = (2S)-2-acetolactate + NADPH + H(+) [RHEA:22068]
  (2R,3R)-2,3-dihydroxy-3-methylpentanoate + NADP(+) = (S)-2-ethyl-2-hydroxy-3-oxobutanoate + NADPH + H(+) [RHEA:13493]
Step 3 of 4: dihydroxy-acid dehydratase (EC 4.2.1.9). Genes: ilvD (SAMN05444921_12712, A0A1H0BDU3)
  (2R,3R)-2,3-dihydroxy-3-methylpentanoate = (S)-3-methyl-2-oxopentanoate + H2O [RHEA:27694]
  (2R)-2,3-dihydroxy-3-methylbutanoate = 3-methyl-2-oxobutanoate + H2O [RHEA:24809]
Step 4 of 4: branched-chain-amino-acid transaminase (EC 2.6.1.42). Genes: SAMN05444921_105152 (A0A1G9REW9)
  L-isoleucine + 2-oxoglutarate = (S)-3-methyl-2-oxopentanoate + L-glutamate [RHEA:24801]
  L-leucine + 2-oxoglutarate = 4-methyl-2-oxopentanoate + L-glutamate [RHEA:18321]
  L-valine + 2-oxoglutarate = 3-methyl-2-oxobutanoate + L-glutamate [RHEA:24813]
